Organism: Linum usitatissimum
Source: PlantRegMap
Method: promoter scan with the factor's binding motif, no further support

Genes with the motif in their promoter (110):
Lus10026493.g, Lus10009122.g, Lus10029147.g, Lus10013018.g, Lus10025375.g, Lus10028730.g, Lus10000041.g, Lus10040898.g, Lus10011647.g, Lus10006982.g, Lus10015998.g, Lus10008103.g, Lus10003469.g, Lus10001474.g, Lus10024784.g, Lus10033904.g, Lus10003884.g, Lus10029724.g, Lus10026305.g, Lus10034520.g, Lus10023902.g, Lus10040725.g, Lus10002202.g, Lus10035819.g, Lus10024107.g,
Lus10031539.g, Lus10011758.g, Lus10017129.g, Lus10002947.g, Lus10016030.g, Lus10012705.g, Lus10036784.g, Lus10010750.g, Lus10036783.g, Lus10040733.g, Lus10008325.g, Lus10040358.g, Lus10042584.g, Lus10036226.g, Lus10012590.g, Lus10005938.g, Lus10036602.g, Lus10009528.g, Lus10006834.g, Lus10036544.g, Lus10033073.g, Lus10021600.g, Lus10030192.g, Lus10012668.g, Lus10030749.g,
Lus10024522.g, Lus10002887.g, Lus10013140.g, Lus10019923.g, Lus10041384.g, Lus10007092.g, Lus10016460.g, Lus10020466.g, Lus10012934.g, Lus10031751.g, Lus10009417.g, Lus10034945.g, Lus10022363.g, Lus10041937.g, Lus10014748.g, Lus10015139.g, Lus10013460.g, Lus10021625.g, Lus10002766.g, Lus10028521.g, Lus10036285.g, Lus10041707.g, Lus10012815.g, Lus10002946.g, Lus10014030.g,
Lus10042355.g, Lus10041613.g, Lus10042427.g, Lus10001083.g, Lus10002877.g, Lus10011438.g, Lus10024139.g, Lus10030196.g, Lus10024650.g, Lus10023679.g, Lus10041503.g, Lus10041441.g, Lus10016234.g, Lus10001138.g, Lus10038740.g, Lus10021127.g, Lus10002369.g, Lus10012968.g, Lus10005655.g, Lus10019888.g, Lus10036664.g, Lus10034180.g, Lus10009360.g, Lus10036263.g, Lus10003715.g,
Lus10022154.g, Lus10026243.g, Lus10007090.g, Lus10007692.g, Lus10001300.g, Lus10022015.g, Lus10009959.g, Lus10005662.g, Lus10005278.g, Lus10008728.g

Regulon: Lus10005966.g targets
